Complex: Predicted complex CALHM2-GJB3-GJB5-PRND
Organism: Homo sapiens
Complex Portal accession: CPX-18226

Components:
GJB3 (Gap junction beta-3 protein, UniProt O75712)
GJB5 (Gap junction beta-5 protein, UniProt O95377)
CALHM2 (Calcium homeostasis modulator protein 2, UniProt Q9HA72)
PRND (Prion-like protein doppel, UniProt Q9UKY0)

hu.MAP: huMAP3_11127.1
Evidence: machine learning method evidence used in automatic assertion (ECO:0008004)